Glycerophospholipid metabolism in Actinomadura rudentiformis

Class: Membrane lipid metabolism. Proteins placed by automatic annotation (unreviewed entries).

Member: glycerol-3-phosphate dehydrogenase [NAD(P)(+)] (EC 1.1.1.94); glycerol-3-phosphate dehydrogenase (NAD(+)) (EC 1.1.1.8). Genes: gpsA (F8566_38675, A0A6H9YQX3)
  sn-glycerol 3-phosphate + NAD(+) = dihydroxyacetone phosphate + NADH + H(+) [RHEA:11092]
  sn-glycerol 3-phosphate + NADP(+) = dihydroxyacetone phosphate + NADPH + H(+) [RHEA:11096]
